A KEGG organism pathway
Organism: Theobroma cacao (cacao) (Eukaryotes > Plants > Eudicots > Mallow family)
Genes are placed on KEGG's reference pathway by orthology. The organism may not use every step.

Reaction sequence 1
1) Naringenin => Dihydrokaempferol. Naringenin + 2-Oxoglutarate + Oxygen <=> Dihydrokaempferol + Succinate + CO2 (R02444, EC 1.14.11.9). Catalysed by naringenin 3-dioxygenase: F3H (18610772).
2) Dihydrokaempferol => cis-3,4-Leucopelargonidin. cis-3,4-Leucopelargonidin + NADP+ <=> Dihydrokaempferol + NADPH + H+ (R03123, EC 1.1.1.219). Catalysed by bifunctional dihydroflavonol 4-reductase/flavanone 4-reductase: LOC18591418 (18591418), LOC18610896 (18610896).
3) cis-3,4-Leucopelargonidin => Pelargonidin. cis-3,4-Leucopelargonidin + 2-Oxoglutarate + Oxygen <=> Pelargonidin + Succinate + CO2 + 2 H2O (R04276, EC 1.14.20.4). Catalysed by anthocyanidin synthase: LDOX (18606417).

Reaction sequence 2
1) p-Coumaroyl-CoA => Isoliquiritigenin. p-Coumaroyl-CoA + 3 Malonyl-CoA + NADPH + H+ <=> Isoliquiritigenin + 4 CoA + 3 CO2 + NADP+ + H2O (R06568, EC 2.3.1.170). Catalysed by chalcone synthase: 18592508, 18598875, TT4 (18601149), 18602780; chalcone reductase: 18609567.
2) Isoliquiritigenin <=> Liquiritigenin (R06556, EC 5.5.1.6). Catalysed by chalcone isomerase: 18586269, 18586274, CHIL (18587472).

Further reactions
* Naringenin => Eriodictyol. Naringenin + [Reduced NADPH---hemoprotein reductase] + Oxygen <=> Eriodictyol + [Oxidized NADPH---hemoprotein reductase] + H2O (R02442, EC 1.14.14.81, 1.14.14.82). Catalysed by flavonoid 3'-monooxygenase: TT7 (18604820); flavonoid 3',5'-hydroxylase: 18589969.
* Luteolin => Tricetin. Luteolin + [Reduced NADPH---hemoprotein reductase] + Oxygen <=> Tricetin + [Oxidized NADPH---hemoprotein reductase] + H2O (R10260, EC 1.14.14.81). Catalysed by flavonoid 3',5'-hydroxylase: 18589969.
* Eriodictyol => Taxifolin. Eriodictyol + 2-Oxoglutarate + Oxygen <=> Taxifolin + Succinate + CO2 (R03640, EC 1.14.11.9). Catalysed by naringenin 3-dioxygenase: F3H.
* Taxifolin => Quercetin. Taxifolin + 2-Oxoglutarate + Oxygen <=> Quercetin + Succinate + CO2 + H2O (R02160, EC 1.14.20.6). Catalysed by flavonol synthase: 18592290, 18592292, FLS1 (18599277).
* Quercetin => Myricetin. Quercetin + [Reduced NADPH---hemoprotein reductase] + Oxygen <=> Myricetin + [Oxidized NADPH---hemoprotein reductase] + H2O (R10258, EC 1.14.14.81). Catalysed by flavonoid 3',5'-hydroxylase: 18589969.
* Taxifolin => Leucocyanidin. Leucocyanidin + NADP+ <=> Taxifolin + NADPH + H+ (R03636, EC 1.1.1.219). Catalysed by bifunctional dihydroflavonol 4-reductase/flavanone 4-reductase: LOC18591418, LOC18610896.
* Leucocyanidin => Cyanidin. Cyanidin + Succinate + CO2 + 2 H2O <=> Leucocyanidin + 2-Oxoglutarate + Oxygen + H+ (R05036, EC 1.14.20.4). Catalysed by anthocyanidin synthase: LDOX.
* Cyanidin => (-)-Epicatechin. (-)-Epicatechin + 2 NADP+ <=> Cyanidin + 2 NADPH + H+ (R06542, EC 1.3.1.77). Catalysed by anthocyanidin reductase: BAN (18597033).
* Leucocyanidin => Taxifolin. Leucocyanidin + 2-Oxoglutarate + Oxygen <=> Taxifolin + Succinate + CO2 + H2O (R05723, EC 1.14.20.4). Catalysed by anthocyanidin synthase: LDOX.
* Taxifolin => Dihydromyricetin. Taxifolin + [Reduced NADPH---hemoprotein reductase] + Oxygen <=> Dihydromyricetin + [Oxidized NADPH---hemoprotein reductase] + H2O (R03639, EC 1.14.14.81). Catalysed by flavonoid 3',5'-hydroxylase: 18589969.
* Dihydromyricetin => Leucodelphinidin. Leucodelphinidin + NADP+ <=> Dihydromyricetin + NADPH + H+ (R05038, EC 1.1.1.219). Catalysed by bifunctional dihydroflavonol 4-reductase/flavanone 4-reductase: LOC18591418, LOC18610896.
* Leucodelphinidin => Delphinidin. Delphinidin + Succinate + CO2 + 2 H2O <=> Leucodelphinidin + 2-Oxoglutarate + Oxygen + H+ (R05037, EC 1.14.20.4). Catalysed by anthocyanidin synthase: LDOX.
* Delphinidin => (-)-Epigallocatechin. (-)-Epigallocatechin + 2 NADP+ <=> Delphinidin + 2 NADPH + H+ (R06543, EC 1.3.1.77). Catalysed by anthocyanidin reductase: BAN.
* Leucodelphinidin => (+)-Gallocatechin. Leucodelphinidin + NADPH + H+ <=> (+)-Gallocatechin + NADP+ + H2O (R06533, EC 1.17.1.3). Catalysed by leucoanthocyanidin reductase: LAR (18604056), 18610545.
* Dihydromyricetin => Myricetin. Dihydromyricetin + 2-Oxoglutarate + Oxygen <=> Myricetin + Succinate + CO2 + H2O (R06539, EC 1.14.20.6). Catalysed by flavonol synthase: 18592290, 18592292, FLS1.
* Leucocyanidin => (+)-Catechin. Leucocyanidin + NADPH + H+ <=> (+)-Catechin + NADP+ + H2O (R06532, EC 1.17.1.3). Catalysed by leucoanthocyanidin reductase: LAR, 18610545.
* Eriodictyol => Luteoforol. Luteoforol + NADP+ <=> Eriodictyol + NADPH + H+ (R04901, EC 1.1.1.234). Catalysed by bifunctional dihydroflavonol 4-reductase/flavanone 4-reductase: LOC18591418, LOC18610896.
* Eriodictyol => Pentahydroxyflavanone. Eriodictyol + [Reduced NADPH---hemoprotein reductase] + Oxygen <=> Pentahydroxyflavanone + [Oxidized NADPH---hemoprotein reductase] + H2O (R04902, EC 1.14.14.81). Catalysed by flavonoid 3',5'-hydroxylase: 18589969.
* Pentahydroxyflavanone => Dihydromyricetin. Pentahydroxyflavanone + 2-Oxoglutarate + Oxygen <=> Dihydromyricetin + Succinate + CO2 (R05039, EC 1.14.11.9). Catalysed by naringenin 3-dioxygenase: F3H.
* Eriodictyol => Luteolin. Eriodictyol + [Reduced NADPH---hemoprotein reductase] + Oxygen <=> Luteolin + [Oxidized NADPH---hemoprotein reductase] + 2 H2O (R12279, EC 1.14.19.76). Catalysed by flavone synthase II: 18593008, 18593084.
* Apigenin => Luteolin. Apigenin + [Reduced NADPH---hemoprotein reductase] + Oxygen <=> Luteolin + [Oxidized NADPH---hemoprotein reductase] + H2O (R06537, EC 1.14.14.81, 1.14.14.82). Catalysed by flavonoid 3'-monooxygenase: TT7; flavonoid 3',5'-hydroxylase: 18589969.
* Naringenin => Apiforol. Naringenin + NADPH + H+ <=> Apiforol + NADP+ (R06610, EC 1.1.1.234). Catalysed by bifunctional dihydroflavonol 4-reductase/flavanone 4-reductase: LOC18591418, LOC18610896.
* Naringenin => Apigenin. Naringenin + [Reduced NADPH---hemoprotein reductase] + Oxygen <=> Apigenin + [Oxidized NADPH---hemoprotein reductase] + 2 H2O (R12278, EC 1.14.19.76). Catalysed by flavone synthase II: 18593008, 18593084.
* Dihydrokaempferol => Taxifolin. Dihydrokaempferol + [Reduced NADPH---hemoprotein reductase] + Oxygen <=> Taxifolin + [Oxidized NADPH---hemoprotein reductase] + H2O (R03124, EC 1.14.14.81, 1.14.14.82). Catalysed by flavonoid 3'-monooxygenase: TT7; flavonoid 3',5'-hydroxylase: 18589969.
* Dihydrokaempferol => Kaempferol. Dihydrokaempferol + 2-Oxoglutarate + Oxygen <=> Kaempferol + Succinate + CO2 + H2O (R03126, EC 1.14.20.6). Catalysed by flavonol synthase: 18592290, 18592292, FLS1.
* Kaempferol => Quercetin. Kaempferol + [Reduced NADPH---hemoprotein reductase] + Oxygen <=> Quercetin + [Oxidized NADPH---hemoprotein reductase] + H2O (R06538, EC 1.14.14.81, 1.14.14.82). Catalysed by flavonoid 3'-monooxygenase: TT7; flavonoid 3',5'-hydroxylase: 18589969.
* cis-3,4-Leucopelargonidin => Dihydrokaempferol. cis-3,4-Leucopelargonidin + 2-Oxoglutarate + Oxygen <=> Dihydrokaempferol + Succinate + CO2 + H2O (R06540, EC 1.14.20.4). Catalysed by anthocyanidin synthase: LDOX.
* cis-3,4-Leucopelargonidin => Afzelechin. cis-3,4-Leucopelargonidin + NADPH + H+ <=> Afzelechin + NADP+ + H2O (R06615, EC 1.17.1.3). Catalysed by leucoanthocyanidin reductase: LAR, 18610545.
* Pelargonidin => (-)-Epiafzelechin. (-)-Epiafzelechin + 2 NADP+ <=> Pelargonidin + 2 NADPH + H+ (R06541, EC 1.3.1.77). Catalysed by anthocyanidin reductase: BAN.
* p-Coumaroyl-CoA => Naringenin chalcone. p-Coumaroyl-CoA + 3 Malonyl-CoA <=> Naringenin chalcone + 4 CoA + 3 CO2 (R01613, EC 2.3.1.74). Catalysed by chalcone synthase: 18592508, 18598875, TT4, 18602780.
* Naringenin chalcone => Naringenin. Naringenin <=> Naringenin chalcone (R02446, EC 5.5.1.6). Catalysed by chalcone isomerase: 18586269, 18586274, CHIL.
* p-Coumaroyl-CoA => 4-Coumaroylshikimate. p-Coumaroyl-CoA + Shikimate <=> CoA + 4-Coumaroylshikimate (R02416, EC 2.3.1.133). Catalysed by shikimate O-hydroxycinnamoyltransferase: 18587816, 18587818, 18587819, 18587820, 18595464, 18597944, 18597945, 18602309.
* 4-Coumaroylshikimate => 5-O-Caffeoylshikimic acid. 4-Coumaroylshikimate + [Reduced NADPH---hemoprotein reductase] + Oxygen <=> 5-O-Caffeoylshikimic acid + [Oxidized NADPH---hemoprotein reductase] + H2O (R06582, EC 1.14.14.96). Catalysed by 5-O-(4-coumaroyl)-D-quinate 3'-monooxygenase: CYP98A3 (18598608).
* 5-O-Caffeoylshikimic acid => Caffeoyl-CoA. 5-O-Caffeoylshikimic acid + CoA <=> Caffeoyl-CoA + Shikimate (R07433, EC 2.3.1.133). Catalysed by shikimate O-hydroxycinnamoyltransferase: 18587816, 18587818, 18587819, 18587820, 18595464, 18597944, 18597945, 18602309.
* Caffeoyl-CoA => Feruloyl-CoA. S-Adenosyl-L-methionine + Caffeoyl-CoA <=> S-Adenosyl-L-homocysteine + Feruloyl-CoA (R01942, EC 2.1.1.104). Catalysed by caffeoyl-CoA O-methyltransferase: 18588443, 18602545, 18607959, 18609021, CCOAMT (18610037), 18611157.
* Feruloyl-CoA => Homoeriodictyol chalcone. Feruloyl-CoA + 3 Malonyl-CoA <=> Homoeriodictyol chalcone + 4 CoA + 3 CO2 (R07989, EC 2.3.1.74). Catalysed by chalcone synthase: 18592508, 18598875, TT4, 18602780.
* Caffeoyl-CoA => Eriodictyol chalcone. Caffeoyl-CoA + 3 Malonyl-CoA <=> Eriodictyol chalcone + 4 CoA + 3 CO2 (R07988, EC 2.3.1.74). Catalysed by chalcone synthase: 18592508, 18598875, TT4, 18602780.
* p-Coumaroyl-CoA => p-Coumaroyl quinic acid. p-Coumaroyl-CoA + Quinate <=> CoA + p-Coumaroyl quinic acid (R07432, EC 2.3.1.133). Catalysed by shikimate O-hydroxycinnamoyltransferase: 18587816, 18587818, 18587819, 18587820, 18595464, 18597944, 18597945, 18602309.
* p-Coumaroyl quinic acid => Chlorogenate. p-Coumaroyl quinic acid + [Reduced NADPH---hemoprotein reductase] + Oxygen <=> Chlorogenate + [Oxidized NADPH---hemoprotein reductase] + H2O (R04342, EC 1.14.14.96). Catalysed by 5-O-(4-coumaroyl)-D-quinate 3'-monooxygenase: CYP98A3.
* Chlorogenate => Caffeoyl-CoA. Caffeoyl-CoA + Quinate <=> CoA + Chlorogenate (R01945, EC 2.3.1.133). Catalysed by shikimate O-hydroxycinnamoyltransferase: 18587816, 18587818, 18587819, 18587820, 18595464, 18597944, 18597945, 18602309.
* Dihydro-4-coumaroyl-CoA => Phloretin. Dihydro-4-coumaroyl-CoA + 3 Malonyl-CoA <=> Phloretin + 4 CoA + 3 CO2 (R12117, EC 2.3.1.74). Catalysed by chalcone synthase: 18592508, 18598875, TT4, 18602780.
* Phloretin => Phlorizin. UDP-glucose + Phloretin <=> UDP + Phlorizin (R12088, EC 2.4.1.357). Catalysed by phlorizin synthase: 18593023, 18593025, 18593028.
* Butein <=> Butin (R07995, EC 5.5.1.6). Catalysed by chalcone isomerase: 18586269, 18586274, CHIL.
* Butin => Fustin. Butin + 2-Oxoglutarate + Oxygen <=> Fustin + Succinate + CO2 (R07997, EC 1.14.11.9). Catalysed by naringenin 3-dioxygenase: F3H.
* Fustin => Fisetinidol-4beta-ol. Fisetinidol-4beta-ol + NADP+ <=> Fustin + NADPH + H+ (R07999, EC 1.1.1.219). Catalysed by bifunctional dihydroflavonol 4-reductase/flavanone 4-reductase: LOC18591418, LOC18610896.
* Liquiritigenin => Garbanzol. Liquiritigenin + 2-Oxoglutarate + Oxygen <=> Garbanzol + Succinate + CO2 (R07996, EC 1.14.11.9). Catalysed by naringenin 3-dioxygenase: F3H.
* Garbanzol => 5-Deoxyleucopelargonidin. 5-Deoxyleucopelargonidin + NADP+ <=> Garbanzol + NADPH + H+ (R07998, EC 1.1.1.219). Catalysed by bifunctional dihydroflavonol 4-reductase/flavanone 4-reductase: LOC18591418, LOC18610896.
* Garbanzol => Fustin. Garbanzol + [Reduced NADPH---hemoprotein reductase] + Oxygen <=> Fustin + [Oxidized NADPH---hemoprotein reductase] + H2O (R08032, EC 1.14.14.82). Catalysed by flavonoid 3'-monooxygenase: TT7.
* Liquiritigenin => Butin. Liquiritigenin + [Reduced NADPH---hemoprotein reductase] + Oxygen <=> Butin + [Oxidized NADPH---hemoprotein reductase] + H2O (R08002, EC 1.14.14.82). Catalysed by flavonoid 3'-monooxygenase: TT7.
* Liquiritigenin => 7,4'-Dihydroxyflavone. Liquiritigenin + [Reduced NADPH---hemoprotein reductase] + Oxygen <=> 7,4'-Dihydroxyflavone + [Oxidized NADPH---hemoprotein reductase] + 2 H2O (R12277, EC 1.14.19.76). Catalysed by flavone synthase II: 18593008, 18593084.
* Cinnamoyl-CoA => Pinocembrin chalcone. Cinnamoyl-CoA + 3 Malonyl-CoA <=> Pinocembrin chalcone + 4 CoA + 3 CO2 (R07987, EC 2.3.1.74). Catalysed by chalcone synthase: 18592508, 18598875, TT4, 18602780.
* Pinocembrin chalcone <=> Pinocembrin (R07990, EC 5.5.1.6). Catalysed by chalcone isomerase: 18586269, 18586274, CHIL.
* Pinocembrin => Pinobanksin. Pinocembrin + 2-Oxoglutarate + Oxygen <=> Pinobanksin + Succinate + CO2 (R07993, EC 1.14.11.9). Catalysed by naringenin 3-dioxygenase: F3H.
* Pinobanksin => Galangin. Pinobanksin + 2-Oxoglutarate + Oxygen <=> Galangin + Succinate + CO2 + H2O (R08082, EC 1.14.20.6). Catalysed by flavonol synthase: 18592290, 18592292, FLS1.
* Cinnamoyl-CoA => p-Coumaroyl-CoA. Cinnamoyl-CoA + [Reduced NADPH---hemoprotein reductase] + Oxygen <=> p-Coumaroyl-CoA + [Oxidized NADPH---hemoprotein reductase] + H2O (R08815, EC 1.14.14.91). Catalysed by trans-cinnamate 4-monooxygenase: 18587499, 18589488, C4H (18591096).

Compounds on the reference map, across all species
p-Coumaroyl-CoA; Caffeoyl-CoA; Quercetin; Feruloyl-CoA; Naringenin; Cinnamoyl-CoA; Phloretin; Chlorogenate; Dihydrokaempferol; Fustin; Vitexin; Apigenin; Luteolin; Phlorizin; Taxifolin; Hesperetin; Dihydromyricetin; 4-Coumaroylshikimate; cis-3,4-Leucopelargonidin; Isosakuranetin; Eriodictyol; Kaempferol; Pelargonidin; Cyanidin; Leucocyanidin; Luteoforol; Delphinidin; Leucodelphinidin; Pentahydroxyflavanone; Naringenin chalcone; (+)-Catechin; Butein; Isoliquiritigenin; Naringenin 7-O-beta-D-glucoside; Afzelechin; Butin; (-)-Epicatechin; Fisetinidol-4beta-ol; Garbanzol; Homoeriodictyol; Liquiritigenin; Naringin; Neohesperidin; Pinobanksin; Pinocembrin; Sakuranetin; Chrysin; Galangin; Myricetin; Tricetin; 5-O-Caffeoylshikimic acid; 7,4'-Dihydroxyflavone; Apiforol; (+)-Gallocatechin; (-)-Epiafzelechin; (-)-Epigallocatechin; p-Coumaroyl quinic acid; Eriodictyol chalcone; Pinocembrin chalcone; Homoeriodictyol chalcone; Phlorizin chalcone; 2',4,4',6'-Tetrahydroxychalcone 4'-O-glucoside; 2',3,4,4',6'-Peptahydroxychalcone 4'-O-glucoside; Aureusidin 6-O-glucoside; Bracteatin 6-O-glucoside; 5-Deoxyleucopelargonidin; Desmethylxanthohumol; Xanthohumol; Pinobanksin 3-O-acetate; Pinostrobin; Hesperetin 7-O-glucoside; 8-C-Glucosylnaringenin; Dihydro-4-coumaroyl-CoA; 4-O-Methylxanthohumol

Name of this pathway: Flavonoid biosynthesis - Theobroma cacao (cacao)
KEGG pathway tcc00941
Class: Metabolism > Biosynthesis of other secondary metabolites

Flavonoids are a major class of plant secondary metabolites that serves a multitude of functions including pigments and antioxidant activity. Flavonoids are synthesized from phenylpropanoid derivatives by condensation with malonyl-CoA. For example, condensation of p-coumaroyl-CoA (C6-C3) with three malonyl-CoA (C3) molecules results in naringenin chalcone with a diphenylpropane (C6-C3-C6) unit, which is converted to naringenin with the flavone (2-phenylchromen-4-one) backbone by conjugate ring closure. These and further modifications yield a variety of structural forms including chalcones, flavanones, dihyroflavonols, and flavans, anthocyanins, flavones and flavonols, and isoflavonoids.

Modules complete in this genome
* Flavanone biosynthesis, phenylalanine => naringenin (M00137)
* Flavonoid biosynthesis, naringenin => pelargonidin (M00138)
* Flavanone biosynthesis, p-coumaroyl-CoA => liquiritigenin (M00940)

Related pathways
* Phenylpropanoid biosynthesis; Anthocyanin biosynthesis; Isoflavonoid biosynthesis; Flavone and flavonol biosynthesis
